Organism: Manihot esculenta
Source: PlantRegMap
Method: promoter motif matches that lie in conserved elements or pass the FunTFBS conservation filter

Targets with a functional binding site (FunTFBS) (15):
Manes.13G091000, Manes.10G012000, Manes.10G070200, Manes.01G239700, Manes.09G180700, Manes.13G046500, Manes.18G124500, Manes.14G062600, Manes.07G050600, Manes.14G086800, Manes.08G169900, Manes.08G105600, Manes.S019600, Manes.01G179700, Manes.09G188700

Targets with a motif in a conserved element (112):
Manes.01G002900 Manes.01G023200 Manes.01G046800 Manes.01G046900 Manes.01G126400 Manes.01G137800 Manes.01G145000 Manes.01G151000 Manes.01G168600 Manes.01G224800 Manes.01G224900 Manes.01G233800 Manes.01G264100 Manes.02G109400 Manes.02G169300 Manes.02G184100 Manes.02G187400 Manes.03G003000 Manes.03G041500 Manes.03G130600 Manes.03G141300 Manes.03G167000 Manes.03G203600 Manes.04G018100 Manes.04G043700
Manes.04G070300 Manes.04G083100 Manes.04G083200 Manes.04G100800 Manes.04G128500 Manes.04G133500 Manes.05G010100 Manes.05G057900 Manes.05G058000 Manes.05G060500 Manes.05G081200 Manes.05G094300 Manes.05G111000 Manes.05G140500 Manes.05G188800 Manes.06G005700 Manes.06G023800 Manes.06G050900 Manes.06G067000 Manes.06G100700 Manes.06G102300 Manes.06G102700 Manes.06G104200 Manes.06G130100 Manes.07G064800
Manes.07G071800 Manes.07G086300 Manes.07G129900 Manes.08G080600 Manes.08G088200 Manes.08G093400 Manes.08G100500 Manes.08G101400 Manes.08G143800 Manes.09G045300 Manes.09G052200 Manes.09G053600 Manes.09G095800 Manes.09G126400 Manes.09G133500 Manes.09G143400 Manes.09G167200 Manes.09G167500 Manes.10G118300 Manes.10G122300 Manes.10G143900 Manes.11G095100 Manes.12G023800 Manes.12G054100 Manes.12G072200
Manes.12G078100 Manes.12G101200 Manes.12G117300 Manes.12G135300 Manes.13G038600 Manes.13G135900 Manes.13G140400 Manes.14G021100 Manes.14G037800 Manes.14G040800 Manes.14G042200 Manes.14G052500 Manes.14G053000 Manes.14G054800 Manes.14G062200 Manes.15G007500 Manes.15G021700 Manes.15G053100 Manes.15G077100 Manes.15G130700 Manes.15G158900 Manes.15G164300 Manes.16G030000 Manes.16G037300 Manes.16G072300
Manes.16G095600 Manes.16G097300 Manes.16G122500 Manes.16G123400 Manes.17G033300 Manes.18G002200 Manes.18G017500 Manes.18G017600 Manes.18G040600 Manes.S046900 Manes.S050600 Manes.S061300

Regulon: Manes.09G148400 targets
